Fatty acid biosynthesis in Propionibacterium acidifaciens F0233

Class: Lipid metabolism. Proteins placed by automatic annotation (unreviewed entries).

Member: beta-ketoacyl-[acyl-carrier-protein] synthase I (EC 2.3.1.41); beta-ketoacyl-[acyl-carrier-protein] synthase II (EC 2.3.1.179). Genes: HMPREF0682_2114 (U2Q0C7)
  a fatty acyl-[ACP] + malonyl-[ACP] + H(+) = a 3-oxoacyl-[ACP] + holo-[ACP] + CO2 [RHEA:22836]
  (9Z)-hexadecenoyl-[ACP] + malonyl-[ACP] + H(+) = 3-oxo-(11Z)-octadecenoyl-[ACP] + holo-[ACP] + CO2 [RHEA:55040]
Other members. Genes: acpP (HMPREF0682_2113, U2S037)
